Organism: Streptomyces parvus. Proteins placed by automatic annotation (unreviewed entries).

Sub-pathway: AMP from ADP
Step 1 of 1: adenylate kinase (EC 2.7.4.3). Genes: adk (FY004_04585, A0A5D4JKD7)
  AMP + ATP = 2 ADP [RHEA:12973]

Sub-pathway: AMP from adenine
Step 1 of 1: adenine phosphoribosyltransferase (EC 2.4.2.7). Genes: apt (FY004_18700, A0A5D4JDD4)
  AMP + diphosphate = 5-phospho-alpha-D-ribose 1-diphosphate + adenine [RHEA:16609]

Pathway: AMP biosynthesis via salvage pathway (purine metabolism) in Streptomyces parvus.
